Organism: Triticum turgidum
Source: MapMan bin assignment (PLAZA 5.0)

ER (ERQC) machinery (36):
TRITD1Av1G040850, TRITD1Av1G054820, TRITD1Av1G054830, TRITD1Av1G060370, TRITD1Av1G093780, TRITD1Bv1G053460, TRITD1Bv1G063270, TRITD1Bv1G063310, TRITD1Bv1G067750, TRITD1Bv1G098760, TRITD2Av1G283410, TRITD2Bv1G251130, TRITD3Av1G197940, TRITD3Av1G233050, TRITD3Av1G287390, TRITD3Bv1G000310, TRITD3Bv1G181310, TRITD3Bv1G221420, TRITD3Bv1G283280, TRITD4Av1G223960, TRITD5Av1G171780, TRITD5Bv1G237230, TRITD5Bv1G237480, TRITD6Av1G029370, TRITD6Av1G029380,
TRITD6Av1G174000, TRITD6Av1G190720, TRITD6Bv1G042010, TRITD6Bv1G042060, TRITD6Bv1G161760, TRITD6Bv1G181630, TRITD7Av1G050910, TRITD7Av1G175880, TRITD7Av1G243980, TRITD7Bv1G025330, TRITD7Bv1G193040

Ribosome-associated chaperone activities (26):
TRITD5Av1G065140, TRITD1Av1G222340, TRITD1Bv1G219800, TRITD1Av1G150980, TRITD3Av1G261500, TRITD5Av1G245850, TRITD1Bv1G140240, TRITD1Av1G102210, TRITD3Av1G261970, TRITD4Av1G133410, TRITD4Bv1G204980, TRITD3Av1G261960, TRITD3Bv1G256400, TRITD5Bv1G062590, TRITD4Bv1G099740, TRITD4Bv1G194700, TRITD1Bv1G013320, TRITD5Av1G256090, TRITD3Bv1G256210, TRITD3Bv1G256380, TRITD3Av1G261510, TRITD1Bv1G103850, TRITD3Av1G261740, TRITD3Bv1G256320, TRITD1Bv1G013300,
TRITD3Av1G262170

Mitochondrial Hsp70 chaperone system (14):
TRITD5Bv1G152350, TRITD4Av1G250430, TRITD4Bv1G207630, TRITD7Av1G056280, TRITD7Av1G012440, TRITD5Bv1G108110, TRITD1Av1G180370, TRITD5Av1G160450, TRITD3Bv1G174600, TRITD3Av1G191970, TRITD5Bv1G069760, TRITD5Av1G129010, TRITD7Bv1G032900, TRITD5Av1G087570

Plastidial Hsp70 chaperone system (13):
TRITD2Av1G184680, TRITD6Bv1G130510, TRITD6Bv1G213150, TRITD5Av1G080100, TRITD5Bv1G058760, TRITD2Bv1G151250, TRITD4Av1G024560, TRITD6Av1G149720, TRITD6Av1G214780, TRITD4Bv1G145710, TRITD5Av1G065550, TRITD1Bv1G078090, TRITD1Av1G067490

Cytosolic Hsp70 chaperone system (48):
TRITD7Av1G111540, TRITD7Bv1G081990, TRITD7Av1G013420, TRITD1Bv1G000710, TRITD6Av1G202080, TRITD5Av1G198260, TRITD6Av1G159900, TRITD7Bv1G065280, TRITD2Bv1G223010, TRITD5Bv1G153580, TRITD5Bv1G233580, TRITD5Bv1G232320, TRITD5Av1G215560, TRITD5Bv1G168010, TRITD3Bv1G198880, TRITD5Av1G232950, TRITD6Bv1G145940, TRITD4Bv1G126530, TRITD3Av1G280540, TRITD2Av1G260530, TRITD4Bv1G120830, TRITD4Av1G045640, TRITD4Bv1G127800, TRITD5Av1G179090, TRITD7Av1G095110,
TRITD4Av1G043180, TRITD3Av1G170650, TRITD3Bv1G149370, TRITD4Av1G023620, TRITD4Av1G249410, TRITD4Bv1G147020, TRITD4Bv1G062200, TRITD3Av1G214500, TRITD4Av1G045040, TRITD5Bv1G211940, TRITD3Bv1G202470, TRITD7Av1G157480, TRITD4Av1G138530, TRITD5Av1G161940, TRITD5Av1G040700, TRITD1Bv1G200000, TRITD1Av1G205840, TRITD5Bv1G191550, TRITD1Bv1G162470, TRITD7Bv1G116360, TRITD1Av1G176390, TRITD3Av1G070420, TRITD3Bv1G074050

Hsp90 chaperone system (18):
TRITD1Av1G014160, TRITD1Bv1G018240, TRITD2Bv1G010840, TRITD3Av1G150090, TRITD3Bv1G018960, TRITD4Bv1G003540, TRITD4Bv1G102480, TRITD5Av1G058920, TRITD5Av1G149830, TRITD5Av1G154160, TRITD5Av1G157760, TRITD5Bv1G052150, TRITD5Bv1G142670, TRITD5Bv1G146740, TRITD7Av1G089150, TRITD7Av1G270370, TRITD7Bv1G071080, TRITD7Bv1G093460

Hsp60 chaperone system (28):
TRITD1Av1G089270 TRITD1Av1G137630 TRITD1Av1G204730 TRITD1Bv1G091420 TRITD1Bv1G196100 TRITD2Av1G041590 TRITD2Av1G190550 TRITD2Bv1G014390 TRITD2Bv1G056060 TRITD2Bv1G156220 TRITD4Av1G207380 TRITD4Av1G228440 TRITD4Av1G254470 TRITD4Bv1G177600 TRITD5Av1G196200 TRITD5Bv1G128360 TRITD5Bv1G189480 TRITD5Bv1G252020 TRITD6Av1G001190 TRITD6Av1G005340 TRITD6Av1G203610 TRITD6Bv1G001980 TRITD6Bv1G002110 TRITD6Bv1G007360 TRITD6Bv1G198710
TRITD7Av1G008550 TRITD7Av1G051570 TRITD7Bv1G026140

SmallHsp holdase chaperone activities (30):
TRITD3Bv1G044340, TRITD1Av1G189600, TRITD2Av1G191220, TRITD7Av1G069250, TRITD3Bv1G044350, TRITD3Bv1G044320, TRITD4Bv1G031570, TRITD6Av1G204330, TRITD6Bv1G199700, TRITD6Bv1G185560, TRITD5Bv1G141210, TRITD2Bv1G093300, TRITD4Bv1G129390, TRITD3Bv1G014400, TRITD4Av1G033120, TRITD4Av1G041570, TRITD1Bv1G178260, TRITD6Bv1G086480, TRITD4Av1G033110, TRITD3Av1G035580, hsp26.5, TRITD4Av1G041810, TRITD4Av1G041210, TRITD4Av1G168210, TRITD3Bv1G044330,
TRITD7Bv1G044980, TRITD4Bv1G129640, TRITD3Bv1G044290, TRITD3Bv1G044280, TRITD3Bv1G012590

MapMan bin: Protein homeostasis > protein quality control
Identifier: 19.1
Parent bin: Protein homeostasis
Child terms with annotated genes: Protein homeostasis > protein quality control > ER Quality Control (ERQC) machinery (36); Protein homeostasis > protein quality control > ribosome-associated chaperone activities (26); Protein homeostasis > protein quality control > mitochondrial Hsp70 chaperone system (14); Protein homeostasis > protein quality control > plastidial Hsp70 chaperone system (13); Protein homeostasis > protein quality control > cytosolic  Hsp70 chaperone system (48); Protein homeostasis > protein quality control > Hsp90 chaperone system (18); Protein homeostasis > protein quality control > Hsp60 chaperone system (28); Protein homeostasis > protein quality control > smallHsp holdase chaperone activities (30)
